One subsystem of Gut microbiome atlas model msp_0723, a genome-scale metabolic model of unclassified Clostridiales 5 (metagenomic species pangenome msp_0723): 66 reactions.
The model file names no subsystems; reactions are grouped by the subsystem or pathway that their identifiers have in BiGG, VMH, KEGG or MetaCyc, so a group may be only a fragment of its pathway.

- H2O + ATP => ADP + Phosphate + H+ in the cytosol. ATP phosphohydrolase (protein-secreting) (EC 3.6.1.3, 3.6.1.5, 3.6.1.8, 3.6.1.15, 3.6.3.1, 3.6.3.2, 3.6.3.3, 3.6.3.4, 3.6.3.5, 3.6.3.6, 3.6.3.7, 3.6.3.8, 3.6.3.9, 3.6.3.10, 3.6.3.11, 3.6.3.12, 3.6.3.14, 3.6.3.15, 3.6.3.16, 3.6.3.17, 3.6.3.18, 3.6.3.19, 3.6.3.20, 3.6.3.21, 3.6.3.22, 3.6.3.23, 3.6.3.24, 3.6.3.25, 3.6.3.26, 3.6.3.27, 3.6.3.28, 3.6.3.29, 3.6.3.30, 3.6.3.31, 3.6.3.32, 3.6.3.33, 3.6.3.34, 3.6.3.35, 3.6.3.36, 3.6.3.37, 3.6.3.38, 3.6.3.39, 3.6.3.40, 3.6.3.41, 3.6.3.42, 3.6.3.43, 3.6.3.44, 3.6.3.46, 3.6.3.47, 3.6.3.48, 3.6.3.49, 3.6.3.50, 3.6.3.51, 3.6.3.52, 3.6.3.53, 3.6.4.1, 3.6.4.2, 3.6.4.3, 3.6.4.4, 3.6.4.5, 3.6.4.6, 3.6.4.7, 3.6.4.8, 3.6.4.9, 3.6.4.10, 3.6.4.11, 3.6.1.-), no gene assigned.
- ATP + AMP <=> 2 ADP in the cytosol. ATP:AMP phosphotransferase (EC 2.7.4.3), no gene assigned.
- ATP + CO2 + NH3 <=> ADP + H+ + Carbamoylphosphate in the cytosol. ATP:carbamate phosphotransferase (EC 2.7.2.2), no gene assigned.
- H2O + AMP <=> ribose-5-phosphate + Adenine in the cytosol. AMP phosphoribohydrolase (EC 3.2.2.4), no gene assigned.
- PRPP + Adenine => PPi + AMP in the cytosol. AMP:pyrophosphate phosphoribosyltransferase (EC 2.4.2.7, 2.4.2.8), no gene assigned.
- H2O + H+ + Adenine => NH3 + HYXN in the cytosol. Adenine aminohydrolase (EC 3.5.4.2), no gene assigned.
- PRPP + HYXN => PPi + IMP in the cytosol. IMP:pyrophosphate phosphoribosyltransferase (EC 2.4.2.8), no gene assigned.
- H2O + IMP => Phosphate + H+ + Inosine in the cytosol. Inosine 5'-monophosphate phosphohydrolase (EC 3.1.3.5, 3.1.3.5), no gene assigned.
- H2O + Inosine <=> D-Ribose + HYXN in the cytosol. Inosine ribohydrolase (EC 3.2.2.1, 3.2.2.2, 3.2.2.8), no gene assigned.
- H2O + Adenosine <=> D-Ribose + Adenine in the cytosol. Adenosine ribohydrolase (EC 3.2.2.1, 3.2.2.7, 3.2.2.8), no gene assigned.
- H2O + Guanosine <=> D-Ribose + Guanine in the cytosol. Guanosine ribohydrolase (EC 3.2.2.1, 3.2.2.8), no gene assigned.
- H2O + Xanthosine <=> D-Ribose + XAN in the cytosol. Xanthosine ribohydrolase (EC 3.2.2.1, 3.2.2.8), no gene assigned.
- H2O + NAD + HYXN <=> NADH + H+ + XAN in the cytosol. Xanthine:NAD+ oxidoreductase (EC 1.17.1.4, 1.1.1.204), no gene assigned.
- H2O + NAD + XAN => NADH + H+ + Urate in the cytosol. xanthine:NAD+ oxidoreductase (EC 1.17.1.4, 1.1.1.204), no gene assigned.
- PRPP + XAN => PPi + XMP in the cytosol. XMP:pyrophosphate phosphoribosyltransferase (EC 2.4.2.22, 2.4.2.8), no gene assigned.
- H2O + NAD + IMP <=> NADH + H+ + XMP in the cytosol. IMP:NAD+ oxidoreductase (EC 1.1.1.205), no gene assigned.
- ATP + NH3 + XMP <=> PPi + AMP + H+ + GMP in the cytosol. Xanthosine-5'-phosphate:ammonia ligase (AMP-forming) (EC 6.3.4.1, 6.3.5.2), no gene assigned.
- ATP + GMP <=> ADP + GDP in the cytosol. ATP:(d)GMP phosphotransferase (EC 2.7.4.8), no gene assigned.
- H2O + GMP => Phosphate + H+ + Guanosine in the cytosol. Guanosine 5'-monophosphate phosphohydrolase (EC 3.1.3.5, 3.1.3.5), no gene assigned.
- Phosphate + H+ + Guanosine <=> Guanine + Ribose 1-phosphate in the cytosol. guanosine:orthophosphate ribosyltransferase (EC 2.4.2.1, 2.4.2.15), no gene assigned.
- PRPP + Guanine => PPi + GMP in the cytosol. GMP:pyrophosphate phosphoribosyltransferase (EC 2.4.2.7, 2.4.2.8, 2.4.2.22), no gene assigned.
- H2O + H+ + Guanine => NH3 + XAN in the cytosol. Guanine aminohydrolase (EC 3.5.4.3), no gene assigned.
- Phosphate + H+ + Xanthosine <=> XAN + Ribose 1-phosphate in the cytosol. Xanthosine:orthophosphate ribosyltransferase (EC 2.4.2.1), no gene assigned.
- Phosphate + H+ + Adenosine <=> Adenine + Ribose 1-phosphate in the cytosol. Adenosine:orthophosphate ribosyltransferase (EC 2.4.2.1), no gene assigned.
- Phosphate + H+ + Deoxyadenosine <=> Adenine + deoxyribose-1-phosphate in the cytosol. Deoxyadenosine:orthophosphate ribosyltransferase (EC 2.4.2.1, 2.4.2.4), no gene assigned.
- Phosphate + H+ + Deoxyguanosine <=> Guanine + deoxyribose-1-phosphate in the cytosol. Deoxyguanosine:orthophosphate ribosyltransferase (EC 2.4.2.1, 2.4.2.4), no gene assigned.
- Phosphate + H+ + Deoxyinosine <=> HYXN + deoxyribose-1-phosphate in the cytosol. Deoxyinosine:orthophosphate ribosyltransferase (EC 2.4.2.1, 2.4.2.4), no gene assigned.
- Phosphate + H+ + Inosine <=> HYXN + Ribose 1-phosphate in the cytosol. inosine:orthophosphate ribosyltransferase (EC 2.4.2.1, 2.4.2.15), no gene assigned.
- H2O + ATP + L-Glutamine + XMP => PPi + AMP + L-Glutamate + H+ + GMP in the cytosol. Xanthosine-5'-phosphate:L-glutamine amido-ligase (AMP-forming) (EC 6.3.5.2), no gene assigned.
- H2O + XMP => Phosphate + H+ + Xanthosine in the cytosol. Xanthosine 5'-phosphate phosphohydrolase (EC 3.1.3.5, 3.1.3.5), no gene assigned.
- GTP + L-Aspartate + IMP <=> Phosphate + GDP + 2 H+ + Adenylosuccinate in the cytosol. IMP:L-aspartate ligase (GDP-forming) (EC 6.3.4.4), no gene assigned.
- Adenylosuccinate <=> AMP + Fumarate in the cytosol. N6-(1,2-Dicarboxyethyl)AMP AMP-lyase (EC 4.3.2.2), no gene assigned.
- SAICAR <=> Fumarate + AICAR in the cytosol. 1-(5'-Phosphoribosyl)-5-amino-4-(N-succinocarboxamide)-imidazole (EC 4.3.2.2), no gene assigned.
- H2O + AMP => Phosphate + H+ + Adenosine in the cytosol. Adenosine 5'-monophosphate phosphohydrolase (EC 3.1.3.5, 3.1.3.5), no gene assigned.
- ATP + Adenosine => ADP + AMP in the cytosol. ATP:adenosine 5'-phosphotransferase (EC 2.7.1.20, 2.7.1.74), no gene assigned.
- H2O + H+ + Adenosine => NH3 + Inosine in the cytosol. Adenosine aminohydrolase (EC 3.5.4.4), no gene assigned.
- H2O + AppppA => ATP + AMP in the cytosol. P1,P4-Bis(5'-adenosyl) tetraphosphate nucleotidohydrolase (EC 3.6.1.17), no gene assigned.
- H2O + GTP => PPi + GMP in the cytosol. Guanosine 5'-triphosphate pyrophosphohydrolase (EC 3.6.1.8, 3.6.1.19), no gene assigned.
- ATP + GTP => AMP + Guanosine 5'-triphosphate,3'-diphosphate in the cytosol. ATP:GTP 3'-pyrophosphotransferase (EC 2.7.6.5), no gene assigned.
- GDP + Phosphoenolpyruvate => Pyruvate + GTP in the cytosol. GTP:pyruvate O2-phosphotransferase (EC 2.7.1.40), no gene assigned.
- H2O + ITP => PPi + IMP in the cytosol. Inosine 5'-triphosphate pyrophosphohydrolase (EC 3.6.1.8, 3.6.1.19), no gene assigned.
- H2O + ADPribose => AMP + ribose-5-phosphate in the cytosol. ADPribose ribophosphohydrolase (EC 3.6.1.13), no gene assigned.
- H2O + L-Glutamine + PRPP => PPi + L-Glutamate + 5-Phosphoribosylamine in the cytosol. 5-Phosphoribosylamine:pyrophosphate phosphoribosyltransferase (EC 2.4.2.14), no gene assigned.
- ATP + Glycine + 5-Phosphoribosylamine => ADP + Phosphate + H+ + GAR in the cytosol. 5-Phospho-D-ribosylamine:glycine ligase (ADP-forming) (EC 6.3.4.13), no gene assigned.
- H2O + GppppG => GTP + GMP in the cytosol. P1,P4-Bis(5'-nucleosyl)-tetraphosphate nucleotidohydrolase (EC 3.6.1.17), no gene assigned.
- H2O + H+ + Deoxyadenosine => NH3 + Deoxyinosine in the cytosol. Deoxyadenosine aminohydrolase (EC 3.5.4.4), no gene assigned.
- H2O + XppppX => XMP + XTP in the cytosol. P1,P4-Bis(5'-nucleosyl)-tetraphosphate nucleotidohydrolase (EC 3.6.1.17), no gene assigned.
- H2O + XTP => PPi + XMP in the cytosol. XTP pyrophosphohydrolase (EC 3.6.1.19), no gene assigned.
- H2O + dITP => PPi + dIMP in the cytosol. 2'-Deoxyinosine-5'-triphosphate pyrophosphohydrolase (EC 3.6.1.19), no gene assigned.
- H2O + 2',3'-Cyclic AMP => 3'-AMP in the cytosol. 2',3'-Cyclic AMP 3'-nucleotidohydrolase (EC 3.1.4.16), no gene assigned.
- H2O + 3'-AMP => Phosphate + H+ + Adenosine in the cytosol. 3'-Adenosine monophosphate phosphohydrolase (EC 3.1.3.6), no gene assigned.
- PRPP + 5-Amino-4-imidazolecarboxyamide => PPi + AICAR in the cytosol. 1-(5'-Phosphoribosyl)-5-amino-4-imidazolecarboxamide:pyrophosphate (EC 2.4.2.7), no gene assigned.
- H2O + ATP + L-Glutamine + N-Formyl-GAR => ADP + Phosphate + L-Glutamate + H+ + 5'-Phosphoribosylformylglycinamidine in the cytosol. 5'-Phosphoribosylformylglycinamide:L-glutamine amido-ligase (EC 6.3.5.3), no gene assigned.
- ATP + 5'-Phosphoribosylformylglycinamidine <=> ADP + Phosphate + H+ + AIR in the cytosol. 2-(Formamido)-N1-(5-phosphoribosyl)acetamidine cyclo-ligase (EC 6.3.3.1), no gene assigned.
- H2O + 2',3'-Cyclic GMP => Gp in the cytosol. 2',3'-Cyclic GMP 3'-nucleotidohydrolase (EC 3.1.4.16), no gene assigned.
- H2O + Gp => Phosphate + H+ + Guanosine in the cytosol. Guanosine 3'-phosphate phosphohydrolase (EC 3.1.3.6), no gene assigned.
- GDP + trdrd => H2O + dGDP + trdox in the cytosol. Ribonucleotide reductase: GDP (EC 1.17.4.1), no gene assigned.
- Phosphoenolpyruvate + dGDP => Pyruvate + dGTP in the cytosol. dATP:pyruvate O2-phosphotransferase (EC 2.7.1.40), no gene assigned.
- H2O + dGTP => PPi + dGMP in the cytosol. 2'-Deoxyguanosine 5'-triphosphate pyrophosphohydrolase (EC 3.6.1.19), no gene assigned.
- H2O + dGMP => Phosphate + H+ + Deoxyguanosine in the cytosol. 2'-Deoxyguanosine 5'-monophosphate phosphohydrolase (EC 3.1.3.5, 3.1.3.5), no gene assigned.
- H+ + Deoxyguanosine + Triphosphate => H2O + dGTP in the cytosol. dGTP triphosphohydrolase (EC 3.1.5.1), no gene assigned.
- ATP + dGMP <=> ADP + dGDP in the cytosol. ATP:(d)GMP phosphotransferase (EC 2.7.4.12, 2.7.4.8), no gene assigned.
- GTP + trdrd => H2O + dGTP + trdox in the cytosol. Ribonucleotide reductase: GTP (EC 1.17.4.2), no gene assigned.
- Ureidoglycolate => Glyoxalate + Urea in the cytosol. (-)-Ureidoglycolate urea-lyase (EC 4.3.2.3), no gene assigned.
- NADH + H+ + Oxalurate => NAD + Ureidoglycolate in the cytosol. (S)-Ureidoglycolate:NAD+ oxidoreductase (EC 1.1.1.154), no gene assigned.
- NADP + Ureidoglycolate <=> NADPH + H+ + Oxalurate in the cytosol. (S)-Ureidoglycolate:NADP+ oxidoreductase (EC 1.1.1.154), no gene assigned.

Subsystem: Purine metabolism